Organism: Paenimyroides ummariense. Proteins placed by automatic annotation (unreviewed entries).

Sub-pathway: glycine from L-serine
Step 1 of 1: glycine hydroxymethyltransferase (EC 2.1.2.1). Genes: glyA (SAMN05421741_103120, A0A1I4XSU1)
  (6R)-5,10-methylene-5,6,7,8-tetrahydrofolate + glycine + H2O = (6S)-5,6,7,8-tetrahydrofolate + L-serine [RHEA:15481]

Pathway: glycine biosynthesis (amino-acid biosynthesis) in Paenimyroides ummariense.
